One subsystem of EMBL GEMs Parvularcula bermudensis HTCC2503, a genome-scale metabolic model of Parvularcula bermudensis HTCC2503: 4 reactions and 3 genes.
The model file names no subsystems; reactions are grouped by the subsystem or pathway that their identifiers have in BiGG, VMH, KEGG or MetaCyc, so a group may be only a fragment of its pathway.

reaction | equation | compartment | EC | gene rule | PMID
Hydroxyacylglutathione hydrolase | H2O + (R)-S-Lactoylglutathione -> Reduced glutathione + H+ + D-Lactate | cytosol | 3.1.2.6 | WP_013299731.1 or WP_013300686.1 | -
Methylglyoxal synthase | Dihydroxyacetone phosphate -> Methylglyoxal + Phosphate | cytosol | 4.2.3.3 | none (spontaneous) | -
Aldose reductase (methylglyoxal) | H+ + Methylglyoxal + NADPH -> Acetol + NADP+ | cytosol | 1.1.1.- | WP_013300421.1 | -
D-Lactaldehyde:NAD+ 1-oxidoreductase | H+ + Methylglyoxal + NADH -> D-Lactaldehyde + NAD+ | cytosol | 1.1.1.79 | - | -

Genes: WP_013300421.1, WP_013299731.1, WP_013300686.1

Subsystem: Methylglyoxal Metabolism